A KEGG organism pathway
Organism: Girardinichthys multiradiatus (darkedged splitfin) (Eukaryotes > Animals > Fishes > other Teleostei)
Projected from a reference pathway through KEGG orthologs, so not all of it need apply to this organism.

## Reaction sequence 1
1. L-Glutamate => 4-Aminobutanoate. L-Glutamate <=> 4-Aminobutanoate + CO2 (R00261, EC 4.1.1.15). Catalysed by glutamate decarboxylase: gad2 (124857954), 124870115, gad1a (124871176).
2. 4-Aminobutanoate <=> Succinate semialdehyde. 4-Aminobutanoate + 2-Oxoglutarate <=> Succinate semialdehyde + L-Glutamate (R01648, EC 2.6.1.19). Catalysed by 4-aminobutyrate aminotransferase / (S)-3-amino-2-methylpropionate transaminase: 124862668, 124864637.
3. Succinate semialdehyde => Succinate. Succinate semialdehyde + NAD+ + H2O <=> Succinate + NADH + H+ (R00713, EC 1.2.1.24). Catalysed by succinate-semialdehyde dehydrogenase: aldh5a1 (124864275).

## Further reactions
L-Glutamate <=> Ammonia + 2-Oxoglutarate. L-Glutamate + NAD+ + H2O <=> 2-Oxoglutarate + Ammonia + NADH + H+ (R00243, EC 1.4.1.3). Catalysed by glutamate dehydrogenase (NAD(P)+): 124858798, 124875628, 124875629.
L-Glutamate <=> Ammonia + 2-Oxoglutarate. L-Glutamate + NADP+ + H2O <=> 2-Oxoglutarate + Ammonia + NADPH + H+ (R00248, EC 1.4.1.3). Catalysed by glutamate dehydrogenase (NAD(P)+): 124858798, 124875628, 124875629.
L-Glutamate => L-Glutamine. ATP + L-Glutamate + Ammonia <=> ADP + Orthophosphate + L-Glutamine (R00253, EC 6.3.1.2). Catalysed by glutamine synthetase: glula (124870521), 124872017, glulb (124873359).
L-Glutamine => Ammonia + L-Glutamate. L-Glutamine + H2O <=> L-Glutamate + Ammonia (R00256, EC 3.5.1.2, 6.3.5.5). Catalysed by glutaminase: 124856639, gls2b (124856858), 124861930, glsb (124870934); carbamoyl-phosphate synthase / aspartate carbamoyltransferase / dihydroorotase: cad (124882183).
Ammonia => Carbamoyl phosphate. 2 ATP + Ammonia + CO2 + H2O <=> 2 ADP + Orthophosphate + Carbamoyl phosphate (R00149, EC 6.3.4.16). Catalysed by carbamoyl-phosphate synthase (ammonia): cps1 (124871823).
L-Glutamine => Carbamoyl phosphate. 2 ATP + L-Glutamine + HCO3- + H2O <=> 2 ADP + Orthophosphate + L-Glutamate + Carbamoyl phosphate (R00575, EC 6.3.5.5). Catalysed by carbamoyl-phosphate synthase / aspartate carbamoyltransferase / dihydroorotase: cad.
2-Oxoglutaramate => 2-Oxoglutarate. 2-Oxoglutaramate + H2O <=> 2-Oxoglutarate + Ammonia (R00269, EC 3.5.1.3). Catalysed by omega-amidase: nit2 (124873716).
L-Glutamine => D-Glucosamine 6-phosphate. L-Glutamine + D-Fructose 6-phosphate <=> L-Glutamate + D-Glucosamine 6-phosphate (R00768, EC 2.6.1.16). Catalysed by glutamine---fructose-6-phosphate transaminase (isomerizing): gfpt2 (124860899), 124878138.
L-Glutamine => 5-Phosphoribosylamine. 5-Phosphoribosylamine + Diphosphate + L-Glutamate <=> L-Glutamine + 5-Phospho-alpha-D-ribose 1-diphosphate + H2O (R01072, EC 2.4.2.14). Catalysed by amidophosphoribosyltransferase: ppat (124873306).
(S)-1-Pyrroline-5-carboxylate <=> L-Glutamate. (S)-1-Pyrroline-5-carboxylate + NAD+ + 2 H2O <=> L-Glutamate + NADH + H+ (R00707, EC 1.2.1.88). Catalysed by 1-pyrroline-5-carboxylate dehydrogenase: aldh4a1 (124857358).
(S)-1-Pyrroline-5-carboxylate <=> L-Glutamate. (S)-1-Pyrroline-5-carboxylate + NADP+ + 2 H2O <=> L-Glutamate + NADPH + H+ (R00708, EC 1.2.1.88). Catalysed by 1-pyrroline-5-carboxylate dehydrogenase: aldh4a1.
Citrate => beta-Citryl-L-glutamate. ATP + Citrate + L-Glutamate <=> ADP + Orthophosphate + beta-Citryl-L-glutamate (R10677, EC 6.3.1.17). Catalysed by beta-citrylglutamate/N-acetylaspartylglutamate synthase: rimkla (124867677).
L-Alanine <=> Pyruvate. L-Alanine + 2-Oxoglutarate <=> Pyruvate + L-Glutamate (R00258, EC 2.6.1.2). Catalysed by alanine transaminase: si:ch211-217a12.1 (124858015), gpt (124869867), 124870513, 124874492.
L-Alanine => Pyruvate. L-Alanine + Glyoxylate <=> Pyruvate + Glycine (R00369, EC 2.6.1.44). Catalysed by alanine-glyoxylate transaminase / (R)-3-amino-2-methylpropionate-pyruvate transaminase: agxt2 (124872599); alanine-glyoxylate transaminase / serine-glyoxylate transaminase / serine-pyruvate transaminase: agxtb (124870245), agxta (124873496).
2-Oxosuccinamate => Oxaloacetate. 2-Oxosuccinamate + H2O <=> Oxaloacetate + Ammonia (R00348, EC 3.5.1.3). Catalysed by omega-amidase: nit2.
L-Aspartate <=> Oxaloacetate. L-Aspartate + 2-Oxoglutarate <=> Oxaloacetate + L-Glutamate (R00355, EC 2.6.1.1). Catalysed by aspartate aminotransferase, cytoplasmic: got1 (124859147), 124868514; aspartate aminotransferase, mitochondrial: 124867513.
L-Aspartate => Oxaloacetate. L-Aspartate + H2O + Oxygen <=> Oxaloacetate + Ammonia + Hydrogen peroxide (R00357, EC 1.4.3.2). Catalysed by L-amino-acid oxidase: 124880954, 124881157, 124881159, 124881160, 124881161, 124881168, il4i1 (124883694).
D-Aspartate => Oxaloacetate. D-Aspartate + H2O + Oxygen <=> Oxaloacetate + Ammonia + Hydrogen peroxide (R00359, EC 1.4.3.1). Catalysed by D-aspartate oxidase: ddo (124855334).
L-Asparagine => L-Aspartate. L-Asparagine + H2O <=> L-Aspartate + Ammonia (R00485, EC 3.5.1.1). Catalysed by L-asparaginase / beta-aspartyl-peptidase: asrgl1 (124858745), si:dkey-103j14.5 (124859354).
L-Aspartate => N-Acetyl-L-aspartate. Acetyl-CoA + L-Aspartate <=> CoA + N-Acetyl-L-aspartate (R00487, EC 2.3.1.17). Catalysed by aspartate N-acetyltransferase: aspnat (124880694).
N-Acetyl-L-aspartate => L-Aspartate. N-Acetyl-L-aspartate + H2O <=> Acetate + L-Aspartate (R00488, EC 3.5.1.15). Catalysed by aspartoacylase: aspa (124876120).
L-Aspartate <=> L-Asparagine. ATP + L-Aspartate + L-Glutamine + H2O <=> AMP + Diphosphate + L-Asparagine + L-Glutamate (R00578, EC 6.3.5.4). Catalysed by asparagine synthase (glutamine-hydrolysing): asns (124878763).
L-Aspartate => N6-(1,2-Dicarboxyethyl)-AMP. GTP + IMP + L-Aspartate <=> GDP + Orthophosphate + N6-(1,2-Dicarboxyethyl)-AMP (R01135, EC 6.3.4.4). Catalysed by adenylosuccinate synthase: adss2 (124859246), adss2l (124875836), adss1 (124884967).
N6-(1,2-Dicarboxyethyl)-AMP => Fumarate. N6-(1,2-Dicarboxyethyl)-AMP <=> Fumarate + AMP (R01083, EC 4.3.2.2). Catalysed by adenylosuccinate lyase: 124863131, adsl (124863949).
L-Aspartate => N-Carbamoyl-L-aspartate. Carbamoyl phosphate + L-Aspartate <=> Orthophosphate + N-Carbamoyl-L-aspartate (R01397, EC 2.1.3.2). Catalysed by carbamoyl-phosphate synthase / aspartate carbamoyltransferase / dihydroorotase: cad.
L-Aspartate => N-(L-Arginino)succinate. ATP + L-Citrulline + L-Aspartate <=> AMP + Diphosphate + N-(L-Arginino)succinate (R01954, EC 6.3.4.5). Catalysed by argininosuccinate synthase: ass1 (124872895).
N-(L-Arginino)succinate => Fumarate. N-(L-Arginino)succinate <=> Fumarate + L-Arginine (R01086, EC 4.3.2.1). Catalysed by argininosuccinate lyase: asl (124876989).
N-Acetyl-L-aspartate => N-Acetylaspartylglutamate. ATP + N-Acetyl-L-aspartate + L-Glutamate <=> ADP + Orthophosphate + N-Acetylaspartylglutamate (R10678, EC 6.3.2.41). Catalysed by beta-citrylglutamate/N-acetylaspartylglutamate synthase: rimkla.

## Compounds on the reference map, across all species
Ammonia; Pyruvate; L-Glutamate; 2-Oxoglutarate; Oxaloacetate; L-Alanine; Succinate; L-Aspartate; L-Glutamine; Fumarate; L-Asparagine; Citrate; Carbamoyl phosphate; Succinate semialdehyde; 4-Aminobutanoate; D-Glucosamine 6-phosphate; D-Aspartate; N-Carbamoyl-L-aspartate; 2-Oxoglutaramate; N-Acetyl-L-aspartate; 2-Oxosuccinamate; 5-Phosphoribosylamine; N-(L-Arginino)succinate; N6-(1,2-Dicarboxyethyl)-AMP; (S)-1-Pyrroline-5-carboxylate; N-Acetylaspartylglutamate; beta-Citryl-L-glutamate; N-Acetylaspartylglutamylglutamate

This pathway is Alanine, aspartate and glutamate metabolism - Girardinichthys multiradiatus (darkedged splitfin).
KEGG pathway gmu00250
Class: Metabolism > Amino acid metabolism

## Modules complete in this genome
GABA (gamma-Aminobutyrate) shunt (M00027)

## Related pathways
Glycolysis / Gluconeogenesis; Citrate cycle (TCA cycle); Arginine biosynthesis; Purine metabolism; Pyrimidine metabolism; Glycine, serine and threonine metabolism; Arginine and proline metabolism; Histidine metabolism; beta-Alanine metabolism; D-Amino acid metabolism; Glutathione metabolism; Amino sugar and nucleotide sugar metabolism; Pyruvate metabolism; Glyoxylate and dicarboxylate metabolism; Butanoate metabolism; Nicotinate and nicotinamide metabolism; Pantothenate and CoA biosynthesis; Porphyrin metabolism; Nitrogen metabolism
